A KEGG organism pathway
Organism: Arvicanthis niloticus (African grass rat) (Eukaryotes > Animals > Mammals > Rodents)
The steps and any description are KEGG's general ones. This genome's genes are matched to them by orthology.

Reaction sequence 1:
1. Acetyl-CoA + Oxaloacetate <=> Citrate. Citrate + CoA <=> Acetyl-CoA + H2O + Oxaloacetate (R00351, EC 2.3.3.1). Catalysed by citrate synthase: 117696626, Cs (117696174).
2. Citrate <=> Isocitrate. Citrate <=> cis-Aconitate + H2O (R01325, EC 4.2.1.3). Catalysed by aconitate hydratase: Aco2 (117718765), Aco1 (117708990), 117701822. Then: Isocitrate <=> cis-Aconitate + H2O (R01900, EC 4.2.1.3). Catalysed by aconitate hydratase: Aco2, Aco1, 117701822. Alternatively: Citrate <=> Isocitrate (R01324, EC 4.2.1.3). Catalysed by aconitate hydratase: Aco2, Aco1, 117701822.
3. Isocitrate => 2-Oxoglutarate. Isocitrate + NADP+ <=> Oxalosuccinate + NADPH + H+ (R01899, EC 1.1.1.42). Catalysed by isocitrate dehydrogenase: Idh2 (117705021), Idh1 (117705387). Then: Oxalosuccinate <=> 2-Oxoglutarate + CO2 (R00268, EC 1.1.1.42). Catalysed by isocitrate dehydrogenase: Idh2, Idh1. Alternatively: Isocitrate + NADP+ <=> 2-Oxoglutarate + CO2 + NADPH + H+ (R00267, EC 1.1.1.42). Catalysed by isocitrate dehydrogenase: Idh2, Idh1. Alternatively: Isocitrate + NAD+ <=> 2-Oxoglutarate + CO2 + NADH + H+ (R00709, EC 1.1.1.41). Catalysed by isocitrate dehydrogenase (NAD+): Idh3a (117699243), 117717756, Idh3g (117694374), Idh3b (117702716).
4. 2-Oxoglutarate + Enzyme N6-(lipoyl)lysine => [Dihydrolipoyllysine-residue succinyltransferase] S-succinyldihydrolipoyllysine. 2-Oxoglutarate + Thiamin diphosphate <=> 3-Carboxy-1-hydroxypropyl-ThPP + CO2 (R00621, EC 1.2.4.2). Catalysed by 2-oxoglutarate dehydrogenase E1 component: Ogdhl (117705328), Ogdh (117712455). Then: 3-Carboxy-1-hydroxypropyl-ThPP + Enzyme N6-(lipoyl)lysine <=> [Dihydrolipoyllysine-residue succinyltransferase] S-succinyldihydrolipoyllysine + Thiamin diphosphate (R03316, EC 1.2.4.2). Catalysed by 2-oxoglutarate dehydrogenase E1 component: Ogdhl, Ogdh. Alternatively: 2-Oxoglutarate + Enzyme N6-(lipoyl)lysine <=> [Dihydrolipoyllysine-residue succinyltransferase] S-succinyldihydrolipoyllysine + CO2 (R01700, EC 1.2.4.2). Catalysed by 2-oxoglutarate dehydrogenase E1 component: Ogdhl, Ogdh.
5. [Dihydrolipoyllysine-residue succinyltransferase] S-succinyldihydrolipoyllysine <=> Succinyl-CoA + Enzyme N6-(dihydrolipoyl)lysine. Succinyl-CoA + Enzyme N6-(dihydrolipoyl)lysine <=> CoA + [Dihydrolipoyllysine-residue succinyltransferase] S-succinyldihydrolipoyllysine (R02570, EC 2.3.1.61). Catalysed by 2-oxoglutarate dehydrogenase E2 component (dihydrolipoamide succinyltransferase): Dlst (117697163).
6. Enzyme N6-(dihydrolipoyl)lysine <=> Enzyme N6-(lipoyl)lysine. Enzyme N6-(dihydrolipoyl)lysine + NAD+ <=> Enzyme N6-(lipoyl)lysine + NADH + H+ (R07618, EC 1.8.1.4). Catalysed by dihydrolipoyl dehydrogenase: Dld (117716972).
7. Succinyl-CoA <=> Succinate. GTP + Succinate + CoA <=> GDP + Orthophosphate + Succinyl-CoA (R00432, EC 6.2.1.4). Catalysed by succinyl-CoA synthetase alpha subunit: Suclg1 (117715604); succinyl-CoA synthetase beta subunit: Suclg2 (117715483), Sucla2 (117705800). Alternatively: ITP + Succinate + CoA <=> IDP + Orthophosphate + Succinyl-CoA (R00727, EC 6.2.1.4). Catalysed by succinyl-CoA synthetase alpha subunit: Suclg1; succinyl-CoA synthetase beta subunit: Suclg2, Sucla2.
8. Succinate <=> Fumarate. Quinone + Succinate <=> Hydroquinone + Fumarate (R02164, EC 1.3.5.1). Catalysed by succinate dehydrogenase (ubiquinone) flavoprotein subunit: Sdha (117723771); succinate dehydrogenase (ubiquinone) iron-sulfur subunit: Sdhb (117709445); succinate dehydrogenase (ubiquinone) cytochrome b560 subunit: Sdhc (117721910); succinate dehydrogenase (ubiquinone) membrane anchor subunit: Sdhd (117699282).
9. Fumarate <=> (S)-Malate. (S)-Malate <=> Fumarate + H2O (R01082, EC 4.2.1.2). Catalysed by fumarate hydratase, class II: Fh (117721822).
10. (S)-Malate <=> Oxaloacetate. (S)-Malate + NAD+ <=> Oxaloacetate + NADH + H+ (R00342, EC 1.1.1.37). Catalysed by malate dehydrogenase: Mdh1 (117712519); malate dehydrogenase: Mdh2 (117697908).

Reaction sequence 2:
1. Pyruvate + Thiamin diphosphate => 2-(alpha-Hydroxyethyl)thiamine diphosphate. Pyruvate + Thiamin diphosphate <=> 2-(alpha-Hydroxyethyl)thiamine diphosphate + CO2 (R00014, EC 1.2.4.1). Catalysed by pyruvate dehydrogenase E1 component subunit alpha: Pdha2 (117707610), 117700952, 117701853, Pdha1 (117694157); pyruvate dehydrogenase E1 component subunit beta: Pdhb (117705012).
2. 2-(alpha-Hydroxyethyl)thiamine diphosphate + Enzyme N6-(lipoyl)lysine <=> [Dihydrolipoyllysine-residue acetyltransferase] S-acetyldihydrolipoyllysine + Thiamin diphosphate (R03270, EC 1.2.4.1). Catalysed by pyruvate dehydrogenase E1 component subunit alpha: Pdha2, 117700952, 117701853, Pdha1; pyruvate dehydrogenase E1 component subunit beta: Pdhb.
3. [Dihydrolipoyllysine-residue acetyltransferase] S-acetyldihydrolipoyllysine <=> Acetyl-CoA + Enzyme N6-(dihydrolipoyl)lysine. Acetyl-CoA + Enzyme N6-(dihydrolipoyl)lysine <=> CoA + [Dihydrolipoyllysine-residue acetyltransferase] S-acetyldihydrolipoyllysine (R02569, EC 2.3.1.12). Catalysed by pyruvate dehydrogenase E2 component (dihydrolipoyllysine-residue acetyltransferase): Dlat (117699342).
- Alternative to steps 1-3: Pyruvate => Acetyl-CoA. Pyruvate + CoA + NAD+ <=> Acetyl-CoA + CO2 + NADH + H+ (R00209, EC 1.2.1.104). Catalysed by pyruvate dehydrogenase E1 component subunit alpha: Pdha2, 117700952, 117701853, Pdha1; pyruvate dehydrogenase E1 component subunit beta: Pdhb; dihydrolipoyl dehydrogenase: Dld; pyruvate dehydrogenase E2 component (dihydrolipoyllysine-residue acetyltransferase): Dlat.
4. Enzyme N6-(dihydrolipoyl)lysine <=> Enzyme N6-(lipoyl)lysine. Reaction R07618 (Dld), as in step 6 of reaction sequence 1.

Further reactions:
- Acetyl-CoA + Oxaloacetate <=> Citrate. ATP + Citrate + CoA <=> ADP + Orthophosphate + Acetyl-CoA + Oxaloacetate (R00352, EC 2.3.3.8). Catalysed by ATP citrate (pro-S)-lyase: Acly (117710100).
- Oxaloacetate => Phosphoenolpyruvate. GTP + Oxaloacetate <=> GDP + Phosphoenolpyruvate + CO2 (R00431, EC 4.1.1.32). Catalysed by phosphoenolpyruvate carboxykinase (GTP): Pck2 (117706152), Pck1 (117703545).
- Oxaloacetate => Phosphoenolpyruvate. ITP + Oxaloacetate <=> IDP + Phosphoenolpyruvate + CO2 (R00726, EC 4.1.1.32). Catalysed by phosphoenolpyruvate carboxykinase (GTP): Pck2, Pck1.
- Pyruvate => Oxaloacetate. ATP + Pyruvate + HCO3- <=> ADP + Orthophosphate + Oxaloacetate (R00344, EC 6.4.1.1). Catalysed by pyruvate carboxylase: Pc (117704743).

Compounds on the reference map, across all species:
Pyruvate; Acetyl-CoA; 2-Oxoglutarate; Oxaloacetate; Succinate; Thiamin diphosphate; Phosphoenolpyruvate; Succinyl-CoA; Fumarate; (S)-Malate; Citrate; Isocitrate; cis-Aconitate; 2-(alpha-Hydroxyethyl)thiamine diphosphate; Oxalosuccinate; 3-Carboxy-1-hydroxypropyl-ThPP; Enzyme N6-(lipoyl)lysine; Enzyme N6-(dihydrolipoyl)lysine; [Dihydrolipoyllysine-residue succinyltransferase] S-succinyldihydrolipoyllysine; [Dihydrolipoyllysine-residue acetyltransferase] S-acetyldihydrolipoyllysine

The pathway described above: Citrate cycle (TCA cycle) - Arvicanthis niloticus (African grass rat)
KEGG pathway anu00020
Class: Metabolism > Carbohydrate metabolism

The citrate cycle (TCA cycle, Krebs cycle) is an important aerobic pathway for the final steps of the oxidation of carbohydrates and fatty acids. The cycle starts with acetyl-CoA, the activated form of acetate, derived from glycolysis and pyruvate oxidation for carbohydrates and from beta oxidation of fatty acids. The two-carbon acetyl group in acetyl-CoA is transferred to the four-carbon compound of oxaloacetate to form the six-carbon compound of citrate. In a series of reactions two carbons in citrate are oxidized to CO2 and the reaction pathway supplies NADH for use in the oxidative phosphorylation and other metabolic processes. The pathway also supplies important precursor metabolites including 2-oxoglutarate. At the end of the cycle the remaining four-carbon part is transformed back to oxaloacetate. According to the genome sequence data, many organisms seem to lack genes for the full cycle, but contain genes for specific segments.

Modules complete in this genome:
- Citrate cycle, first carbon oxidation, oxaloacetate => 2-oxoglutarate (M00010)
- Citrate cycle, second carbon oxidation, 2-oxoglutarate => oxaloacetate (M00011)
- Gluconeogenesis, oxaloacetate => fructose-6P (M00003)
- Citrate cycle (TCA cycle, Krebs cycle) (M00009)
- Pyruvate oxidation, pyruvate => acetyl-CoA (M00307)

Related pathways:
- Glycolysis / Gluconeogenesis; Ascorbate and aldarate metabolism; Fatty acid biosynthesis; Fatty acid elongation; Fatty acid degradation; Oxidative phosphorylation; Arginine biosynthesis; Alanine, aspartate and glutamate metabolism; Valine, leucine and isoleucine degradation; Tyrosine metabolism; D-Amino acid metabolism; Glyoxylate and dicarboxylate metabolism
